Organism: Homo sapiens

Components:
- USP9Y (Ubiquitin carboxyl-terminal hydrolase 9Y, UniProt O00507)
- ZNF253 (Zinc finger protein 253, UniProt O75346)
- FAXC (Failed axon connections homolog, UniProt Q5TGI0)
- PGBD2 (PiggyBac transposable element-derived protein 2, UniProt Q6P3X8)
- TEX2 (Testis-expressed protein 2, UniProt Q8IWB9)
- PGBD1 (PiggyBac transposable element-derived protein 1, UniProt Q96JS3)

hu.MAP: huMAP3_07084.1
Evidence: machine learning method evidence used in automatic assertion (ECO:0008004)

Complex: Predicted complex FAXC-PGBD1-PGBD2-TEX2 and others
Complex Portal accession: CPX-23879